Organism: Marchantia polymorpha
Source: MapMan bin assignment (MapMan store resource 538)

Genes assigned to this bin (1):
- mapoly0074s0075

MapMan bin: Protein homeostasis > autophagy > initiation complex > accessory component ATG13
Identifier: 19.3.1.2
Parent bin: Protein homeostasis > autophagy > initiation complex
